microRNA family: miR-875-5p (seed AUACCUC)
Species: Mus musculus
Database: TargetScanHuman 8.0
Description: Members: mmu-miR-875-5p UAUACCUCAGUUUUAUCAGGUG
Method: default predictions from seed matches in 3' UTRs; a lower score predicts stronger repression; sites lie in this species' sequence aligned to the human 3' UTR, and genes are matched by the human symbol

Cumulative weighted context++ score -0.4 or lower (3):
- Usf2 (upstream transcription factor 2)
- Shox2 (SHOX homeobox 2)
- Ddx50 (DExD box helicase 50)

Score from -0.4 to -0.2 (22):
- B3gat2 (beta-1,3-glucuronyltransferase 2)
- Bcl7a (B cell CLL/lymphoma 7A)
- Ccny (cyclin Y)
- Col6a6 (collagen, type VI, alpha 6)
- Dgkh (diacylglycerol kinase, eta)
- Eda (ectodysplasin-A)
- Elavl4 (ELAV like RNA binding protein 4)
- Epm2aip1 (EPM2A interacting protein 1)
- Eya1 (EYA transcriptional coactivator and phosphatase 1)
- Foxf1 (forkhead box F1)
- Iqsec3 (IQ motif and Sec7 domain 3)
- Ldlrad4 (low density lipoprotein receptor class A domain containing 4)
- Luc7l3 (LUC7-like 3 (S. cerevisiae))
- Mylip (myosin regulatory light chain interacting protein)
- Ncoa2 (nuclear receptor coactivator 2)
- Pde4d (phosphodiesterase 4D, cAMP specific)
- Ppm1e (protein phosphatase 1E (PP2C domain containing))
- Rev1 (REV1, DNA directed polymerase)
- RP1-170O19.20
- Satb2 (special AT-rich sequence binding protein 2)
- Tob2 (transducer of ERBB2, 2)
- Wdr45b (WD repeat domain 45B)

Score weaker than -0.2, or not scored (60):
Appbp2, Arl4c, Asb7, Brwd3, C1orf112, C6orf62, Casd1, Cecr2, Chsy3, Cnot6l, Ctnna2, Ddx17, Erbb4, Fam76a, Gabbr2, Gpcpd1, Grid1, Insig2, Itgbl1, Itprid2, Map3k2, Med7, Mtrex, Nedd4l, Negr1,
Nufip2, Nxpe3, Onecut2, Pacsin1, Pde7a, Pdk3, Pitpna, Plxnd1, Ppil2, Psmd11, Ptpn4, Rc3h1, Retreg1, Rgmb, Runx1t1, Septin3, Slc45a4, Snx11, Socs2, Stag2, Styx, Surf4, Tasor, Uqcc1, Usp31,
Vamp1, Vkorc1l1, Wnk3, Zbtb10, Zbtb20, Zfand5, Zfhx3, Zfp652, Zmiz1, Zswim6
